Glycerophospholipid metabolism - Bidens hawaiensis
KEGG pathway bhw00564
Organism: Bidens hawaiensis (Eukaryotes > Plants > Eudicots > Daisy family)
The steps and any description are KEGG's general ones. This genome's genes are matched to them by orthology.
Only part of this genome's gene assignments is listed here.
Class: Metabolism > Lipid metabolism

[Phosphatidylethanolamine (PE) biosynthesis, ethanolamine => PE (module M00092, complete in this genome)]
1. Ethanolamine => Ethanolamine phosphate. ATP + Ethanolamine <=> ADP + Ethanolamine phosphate (R01468, EC 2.7.1.82). Catalysed by choline/ethanolamine kinase: 143555049.
2. Ethanolamine phosphate => CDP-ethanolamine. CTP + Ethanolamine phosphate <=> Diphosphate + CDP-ethanolamine (R02038, EC 2.7.7.14). Catalysed by ethanolamine-phosphate cytidylyltransferase: 143548777.
3. CDP-ethanolamine => Phosphatidylethanolamine. Reaction R02057.

[Phosphatidylcholine (PC) biosynthesis, choline => PC (module M00090, partly present)]
1. Choline => Choline phosphate. ATP + Choline <=> ADP + Choline phosphate (R01021, EC 2.7.1.32). Catalysed by choline/ethanolamine kinase: 143555049.
2. Choline phosphate => CDP-choline. CTP + Choline phosphate <=> Diphosphate + CDP-choline (R01890, EC 2.7.7.15). Catalysed by choline-phosphate cytidylyltransferase: 143553395, 143561303.
3. CDP-choline => Phosphatidylcholine. Reaction R01321.

[Further reactions]
* Phosphatidylcholine => Phosphatidate. Phosphatidylcholine + H2O <=> Phosphatidate + Choline (R01310, EC 3.1.4.4). Catalysed by phospholipase D1/2: 143555267, 143562265, 143562823, 143572340, 143587911, 143620840, 143625492, 143631875, 143632359; phospholipase D3/4: 143630151.
* Phosphatidate => 1,2-Diacyl-sn-glycerol. Phosphatidate + H2O <=> 1,2-Diacyl-sn-glycerol + Orthophosphate (R02239, EC 3.1.3.4). Catalysed by phosphatidate phosphatase LPIN: 143577887; diacylglycerol diphosphate phosphatase / phosphatidate phosphatase: 143570555.
* 1,2-Diacyl-sn-glycerol => Phosphatidate. ATP + 1,2-Diacyl-sn-glycerol <=> ADP + Phosphatidate (R02240, EC 2.7.1.107). Catalysed by diacylglycerol kinase (ATP): 143544387, 143548486.
* Phosphatidylcholine => Choline phosphate + 1,2-Diacyl-sn-glycerol. Phosphatidylcholine + H2O <=> 1,2-Diacyl-sn-glycerol + Choline phosphate (R01312, EC 3.1.4.3). Catalysed by phospholipase C: 143530696.
* 1-Acyl-sn-glycero-3-phosphocholine => Phosphatidylcholine. Acyl-CoA + 1-Acyl-sn-glycero-3-phosphocholine <=> CoA + Phosphatidylcholine (R01318, EC 2.3.1.23). Catalysed by lysophospholipid acyltransferase: 143611939, 143619359, 143636561.
* Phosphatidylcholine => 2-Acyl-sn-glycero-3-phosphocholine. Phosphatidylcholine + H2O <=> 2-Acyl-sn-glycero-3-phosphocholine + Fatty acid (R01316, EC 3.1.1.32). Catalysed by phospholipase A1: 143591166; phospholipase A1: 143598397.
* sn-Glycerol 3-phosphate <=> Glycerone phosphate. sn-Glycerol 3-phosphate + NAD+ <=> Glycerone phosphate + NADH + H+ (R00842, EC 1.1.1.8). Catalysed by glycerol-3-phosphate dehydrogenase (NAD+): 143540944, 143583384.
* 1-Acyl-sn-glycerol 3-phosphate => Phosphatidate. Phosphatidate + CoA <=> 1-Acyl-sn-glycerol 3-phosphate + Acyl-CoA (R02241, EC 2.3.1.51). Catalysed by lysocardiolipin and lysophospholipid acyltransferase: 143530946, 143547887, 143602545; lysophospholipid acyltransferase: 143611939, 143619359, 143636561.
* sn-Glycerol 3-phosphate => 1-Acyl-sn-glycerol 3-phosphate. sn-Glycerol 3-phosphate + Acyl-CoA <=> 1-Acyl-sn-glycerol 3-phosphate + CoA (R00851, EC 2.3.1.15). Catalysed by glycerol-3-phosphate acyltransferase: 143563157.
* Acyl-CoA + sn-Glycerol 3-phosphate => 2-Acyl-sn-glycerol 3-phosphate. sn-Glycerol 3-phosphate + Acyl-CoA <=> 2-Acyl-sn-glycerol 3-phosphate + CoA (R06872, EC 2.3.1.198). Catalysed by glycerol-3-phosphate acyltransferase: 143563157.
* Phosphatidylserine => 2-Acyl-sn-glycero-3-phosphoserine. Phosphatidylserine + H2O <=> 2-Acyl-sn-glycero-3-phosphoserine + Fatty acid (R04034, EC 3.1.1.32). Catalysed by phospholipase A1: 143591166; phospholipase A1: 143598397.
* Phosphatidylethanolamine => Phosphatidate. Phosphatidylethanolamine + H2O <=> Ethanolamine + Phosphatidate (R02051, EC 3.1.4.4). Catalysed by phospholipase D1/2: 143555267, 143562265, 143562823, 143572340, 143587911, 143620840, 143625492, 143631875, 143632359; phospholipase D3/4: 143630151.
* Phosphatidylethanolamine => Ethanolamine phosphate + 1,2-Diacyl-sn-glycerol. Phosphatidylethanolamine + H2O <=> 1,2-Diacyl-sn-glycerol + Ethanolamine phosphate (R02052, EC 3.1.4.3). Catalysed by phospholipase C: 143530696.
* 1-Acyl-sn-glycero-3-phosphoethanolamine => Phosphatidylethanolamine. Phosphatidylethanolamine + CoA <=> 1-Acyl-sn-glycero-3-phosphoethanolamine + Acyl-CoA (R04480, EC 2.3.1.23). Catalysed by lysophospholipid acyltransferase: 143611939, 143619359, 143636561.
* Phosphatidylethanolamine => 2-Acyl-sn-glycero-3-phosphoethanolamine. Phosphatidylethanolamine + H2O <=> 2-Acyl-sn-glycero-3-phosphoethanolamine + Fatty acid (R02054, EC 3.1.1.32). Catalysed by phospholipase A1: 143591166; phospholipase A1: 143598397.
* Phosphatidylglycerol => 1,2-Diacyl-sn-glycerol + 1,2-Diacyl-sn-glycerol. Phosphatidylglycerol + H2O <=> 1,2-Diacyl-sn-glycerol + sn-Glycerol 3-phosphate (R02027, EC 3.1.4.3). Catalysed by phospholipase C: 143530696.
* Monolysocardiolipin => Cardiolipin. Acyl-CoA + Monolysocardiolipin <=> CoA + Cardiolipin (R09037, EC 2.3.1.-). Catalysed by monolysocardiolipin acyltransferase: 143599294; lysocardiolipin and lysophospholipid acyltransferase: 143530946, 143547887, 143602545.
* CDP-diacylglycerol => 1-Phosphatidyl-D-myo-inositol. CDP-diacylglycerol + myo-Inositol <=> CMP + 1-Phosphatidyl-D-myo-inositol (R01802, EC 2.7.8.11). Catalysed by CDP-diacylglycerol--inositol 3-phosphatidyltransferase: 143575172.
* 1-Acylglycerophosphoinositol => 1-Phosphatidyl-D-myo-inositol. Acyl-CoA + 1-Acylglycerophosphoinositol <=> CoA + 1-Phosphatidyl-D-myo-inositol (R09034, EC 2.3.1.-). Catalysed by lysocardiolipin and lysophospholipid acyltransferase: 143530946, 143547887, 143602545; lysophospholipid acyltransferase: 143611939, 143619359, 143636561.
* 1-Acyl-sn-glycero-3-phosphoserine => Phosphatidylserine. Acyl-CoA + 1-Acyl-sn-glycero-3-phosphoserine <=> CoA + Phosphatidylserine (R09035, EC 2.3.1.-). Catalysed by lysophospholipid acyltransferase: 143611939, 143619359, 143636561.
* 1-Acyl-sn-glycero-3-phosphoglycerol => Phosphatidylglycerol. Acyl-CoA + 1-Acyl-sn-glycero-3-phosphoglycerol <=> CoA + Phosphatidylglycerol (R09036, EC 2.3.1.-). Catalysed by lysocardiolipin and lysophospholipid acyltransferase: 143530946, 143547887, 143602545; lysophospholipid acyltransferase: 143611939, 143619359, 143636561.
* L-Serine => Ethanolamine. L-Serine <=> Ethanolamine + CO2 (R12757, EC 4.1.1.-). Catalysed by serine decarboxylase: 143537919, 143610305, 143635794.

[Modules complete in this genome]
* Phosphatidylethanolamine (PE) biosynthesis, ethanolamine => PE (M00092)
